Multi-process regulation > SnRK1-kinase regulatory system > SnRK1-interacting factor (FLZ)
Panicum hallii, MapMan bin assignment (PLAZA 5.0)

Identifier: 27.3.3
Parent bin: Multi-process regulation > SnRK1-kinase regulatory system

Genes assigned to this bin (34):
Pahal.9G245900, Pahal.7G268300, Pahal.1G288700, Pahal.9G436000, Pahal.9G142800, Pahal.8G015200, Pahal.5G260700, Pahal.7G268800, Pahal.3G014300, Pahal.1G054800, Pahal.5G497900, Pahal.4G260400, Pahal.4G346400, Pahal.9G579800, Pahal.5G300400, Pahal.1G352300, Pahal.7G268400, Pahal.2G243800, Pahal.5G179800, Pahal.1G352000, Pahal.1G398500, Pahal.3G139500, Pahal.7G268500, Pahal.1G352100, Pahal.4G014600,
Pahal.1G352200, Pahal.2G274100, Pahal.7G268700, Pahal.6G223100, Pahal.2G446000, Pahal.7G269000, Pahal.7G268600, Pahal.7G268900, Pahal.6G189700
